A KEGG organism pathway
Organism: Spirochaeta africana (Prokaryotes > Bacteria > Spirochaetota > Spirochaeta)
The steps and any description are KEGG's general ones. This genome's genes are matched to them by orthology.

Reaction sequence 1 (genes listed for only part of it):
1) D-Galactose <=> alpha-D-Galactose (R10619, EC 5.1.3.3). Catalysed by aldose 1-epimerase: Spiaf_0466.
2) alpha-D-Galactose => alpha-D-Galactose 1-phosphate. ATP + alpha-D-Galactose <=> ADP + alpha-D-Galactose 1-phosphate (R01092, EC 2.7.1.6). Catalysed by galactokinase: Spiaf_2395, Spiaf_1934.
3) alpha-D-Galactose 1-phosphate + UDP-glucose <=> UDP-alpha-D-galactose + D-Glucose 1-phosphate. Reaction R00955. No gene is listed for this step.
4) UDP-alpha-D-galactose <=> UDP-glucose. UDP-glucose <=> UDP-alpha-D-galactose (R00291, EC 5.1.3.2). Catalysed by UDP-glucose 4-epimerase: Spiaf_2394.

Further reactions:
D-Tagatose 6-phosphate <=> D-Tagatose 1,6-bisphosphate. D-Tagatose 6-phosphate + ATP <=> D-Tagatose 1,6-bisphosphate + ADP (R03236, EC 2.7.1.11). Catalysed by 6-phosphofructokinase 1: Spiaf_2436; ATP-dependent phosphofructokinase / diphosphate-dependent phosphofructokinase: Spiaf_0482.
D-Tagatose 6-phosphate <=> D-Tagatose 1,6-bisphosphate. CTP + D-Tagatose 6-phosphate <=> CDP + D-Tagatose 1,6-bisphosphate (R03237, EC 2.7.1.11). Catalysed by 6-phosphofructokinase 1: Spiaf_2436.
D-Tagatose 6-phosphate <=> D-Tagatose 1,6-bisphosphate. UTP + D-Tagatose 6-phosphate <=> UDP + D-Tagatose 1,6-bisphosphate (R03238, EC 2.7.1.11). Catalysed by 6-phosphofructokinase 1: Spiaf_2436.
D-Tagatose 6-phosphate <=> D-Tagatose 1,6-bisphosphate. ITP + D-Tagatose 6-phosphate <=> IDP + D-Tagatose 1,6-bisphosphate (R03239, EC 2.7.1.11). Catalysed by 6-phosphofructokinase 1: Spiaf_2436.
alpha-D-Glucose <=> alpha-D-Glucose 6-phosphate. ATP + alpha-D-Glucose <=> ADP + alpha-D-Glucose 6-phosphate (R01786, EC 2.7.1.2). Catalysed by glucokinase: Spiaf_1278; glucokinase: Spiaf_2818.
Galactan => D-Galactose. Galactan + H2O <=> D-Galactose + Galactan (R01105, EC 3.2.1.23). Catalysed by beta-galactosidase: Spiaf_2392.
alpha-D-Galactosyl-(1->3)-1D-myo-inositol <=> D-Galactose + myo-Inositol. alpha-D-Galactosyl-(1->3)-1D-myo-inositol + H2O <=> myo-Inositol + D-Galactose (R01194, EC 3.2.1.22). Catalysed by alpha-galactosidase: Spiaf_0279.
Raffinose => Sucrose. Raffinose + H2O <=> D-Galactose + Sucrose (R01103, EC 3.2.1.22). Catalysed by alpha-galactosidase: Spiaf_0279.
Sucrose => D-Glucose + D-Fructose. Sucrose + H2O <=> D-Fructose + D-Glucose (R00801, EC 3.2.1.10, 3.2.1.20, 3.2.1.26). Catalysed by oligo-1,6-glucosidase: Spiaf_2580, Spiaf_2481; alpha-glucosidase: Spiaf_1105, Spiaf_0775; beta-fructofuranosidase: Spiaf_1283.
Raffinose => Melibiose. Raffinose + H2O <=> Melibiose + D-Fructose (R02410, EC 3.2.1.26). Catalysed by beta-fructofuranosidase: Spiaf_1283.
Melibiose => D-Galactose + D-Glucose. Melibiose + H2O <=> D-Galactose + D-Glucose (R01101, EC 3.2.1.22). Catalysed by alpha-galactosidase: Spiaf_0279.
Stachyose => D-Galactose + Raffinose. Stachyose + H2O <=> Raffinose + D-Galactose (R03634, EC 3.2.1.22). Catalysed by alpha-galactosidase: Spiaf_0279.
Stachyose => D-Gal alpha 1->6D-Gal alpha 1->6D-Glucose. Stachyose + H2O <=> D-Gal alpha 1->6D-Gal alpha 1->6D-Glucose + D-Fructose (R03635, EC 3.2.1.26). Catalysed by beta-fructofuranosidase: Spiaf_1283.
D-Gal alpha 1->6D-Gal alpha 1->6D-Glucose => Melibiose + D-Galactose. D-Gal alpha 1->6D-Gal alpha 1->6D-Glucose + H2O <=> D-Galactose + Melibiose (R05549, EC 3.2.1.22). Catalysed by alpha-galactosidase: Spiaf_0279.
D-Glucose 1-phosphate <=> UDP-glucose. UTP + D-Glucose 1-phosphate <=> Diphosphate + UDP-glucose (R00289, EC 2.7.7.9). Catalysed by UTP--glucose-1-phosphate uridylyltransferase: Spiaf_0260.
D-Glucose 1-phosphate <=> alpha-D-Glucose 6-phosphate (R00959, EC 5.4.2.2). Catalysed by phosphoglucomutase: Spiaf_0830.
3-beta-D-Galactosyl-sn-glycerol <=> Glycerol + D-Galactose. 3-beta-D-Galactosyl-sn-glycerol + H2O <=> D-Galactose + Glycerol (R01104, EC 3.2.1.22). Catalysed by alpha-galactosidase: Spiaf_0279.
Epimelibiose <=> D-Mannose + D-Galactose. Epimelibiose + H2O <=> D-Mannose + D-Galactose (R01329, EC 3.2.1.22). Catalysed by alpha-galactosidase: Spiaf_0279.
Melibiitol <=> D-Sorbitol + D-Galactose. Melibiitol + H2O <=> D-Sorbitol + D-Galactose (R02926, EC 3.2.1.22). Catalysed by alpha-galactosidase: Spiaf_0279.

The pathway described above: Galactose metabolism - Spirochaeta africana
KEGG pathway sfc00052
Class: Metabolism > Carbohydrate metabolism
